Organism: Helianthus annuus
Source: MapMan bin assignment (PLAZA 5.0)

Genes assigned to this bin (7):
HanXRQChr01g0020371, HanXRQChr02g0044911, HanXRQChr10g0283541, HanXRQChr10g0284231, HanXRQChr10g0289251, HanXRQChr11g0326811, HanXRQCPg0580021

MapMan bin: Lipid metabolism > fatty acid biosynthesis > acetyl-CoA carboxylation > polymeric acetyl-CoA carboxylase complex > carboxyltransferase subunit beta
Identifier: 5.1.3.2.2
Parent bin: Lipid metabolism > fatty acid biosynthesis > acetyl-CoA carboxylation > polymeric acetyl-CoA carboxylase complex
